Organism: Rattus norvegicus (translated from human by orthology)
Evidence: text mining, prediction, high-throughput screens or automatic expansion of pathway diagrams; not curated as such by hand

Text-mined or predicted regulation:
- Transcription factors without a cited paper, each regulates transcription of [this gene product]: A6IHU9, Foxa1, Hnf4a [PAZAR, DoRothEA confidence D]

Target: Krtap3-2
Identifier: D3ZBR0